# Chromatin organisation > post-translational histone modification > histone acetylation > NuA4 histone acetyltransferase complex > Piccolo module > component EPL1

Organism: Capsicum annuum
Source: MapMan bin assignment (PLAZA 5.0)

Genes assigned to this bin (2):
- CAN.G1586.1
- CAN.G809.69

Identifier: 12.3.1.1.1.1
Parent bin: Chromatin organisation > post-translational histone modification > histone acetylation > NuA4 histone acetyltransferase complex > Piccolo module
